Dimethylallyl diphosphate biosynthesis in Meyerozyma guilliermondii ATCC 6260

Class: Isoprenoid biosynthesis. Proteins placed by automatic annotation (unreviewed entries).

Sub-pathway: dimethylallyl diphosphate from isopentenyl diphosphate
Step 1 of 1: isopentenyl-diphosphate Delta-isomerase (EC 5.3.3.2). Genes: PGUG_02383 (A5DGI2)
  isopentenyl diphosphate = dimethylallyl diphosphate [RHEA:23284]
